# Chromatin organisation > DNA methylation > cytosine methylation reader activities > methylation reader (MBD10-11)

Organism: Carpinus fangiana
Source: MapMan bin assignment (PLAZA 5.0)

Genes assigned to this bin (3):
- Cfa001971
- Cfa003393
- Cfa010208

Identifier: 12.5.4.3
Parent bin: Chromatin organisation > DNA methylation > cytosine methylation reader activities
